# Coenzyme metabolism > S-adenosyl methionine (SAM) cycle > S-adenosyl methionine synthetase

Organism: Trochodendron aralioides
Source: MapMan bin assignment (PLAZA 5.0)

Genes assigned to this bin (6):
- TAR633G0890
- TAR636G2232
- TAR636G0562
- TAR365G0085
- TAR362G0105
- TAR633G0092

Identifier: 7.3.1
Parent bin: Coenzyme metabolism > S-adenosyl methionine (SAM) cycle
